One subsystem of AGORA2 Leuconostoc argentinum KCTC 3773, a genome-scale metabolic model of Leuconostoc argentinum KCTC 3773, version 2.01: 4 reactions and 11 genes.
Reactions are grouped by the subsystem they have in other AGORA2 strains.

1. 3, 4-Dihydroxyphenylethyleneglycol:NAD+ Oxidoreductase, EC 1.1.1.1
   3,4-Dihydroxymandelaldehyde + H+ + NADH <=> 3,4-Dihydroxyphenylethyleneglycol + NAD+  (cytoplasm)
   Genes: g.28083.CDS.32 or g.28083.CDS.657

2. prephenate dehydrogenase, EC 1.3.1.12
   NAD+ + Prephenate => 3-(4-hydroxyphenyl)pyruvate + CO2 + NADH  (cytoplasm)
   Genes: 886872.3.497_15.peg

3. Tyrosine Transaminase, EC 2.6.1.1, 2.6.1.5, 2.6.1.57, 2.6.1.9
   2-Oxoglutarate + L-tyrosine <=> 3-(4-hydroxyphenyl)pyruvate + L-glutamate  (cytoplasm)
   Genes: 886872.3.119_18.peg or 886872.3.182_21.peg or 886872.3.321_17_20.peg or 886872.3.321_17_20.peg or 886872.3.380_16_21.peg or 886872.3.380_16_21.peg or 886872.3.385_21.peg or 886872.3.473_21.peg or 886872.3.539_18.peg

4. PrephenateNADP+ oxidoreductase(decarboxylating), EC 1.3.1.13
   NADP+ + Prephenate => 3-(4-hydroxyphenyl)pyruvate + CO2 + NADPH  (cytoplasm)
   Genes: g.28083.CDS.994

Genes: g.28083.CDS.32, g.28083.CDS.657, 886872.3.497_15.peg, g.28083.CDS.994, 886872.3.119_18.peg, 886872.3.182_21.peg, 886872.3.321_17_20.peg, 886872.3.380_16_21.peg, 886872.3.385_21.peg, 886872.3.473_21.peg, 886872.3.539_18.peg

Subsystem: Tyrosine metabolism